A KEGG organism pathway
Organism: Oryctolagus cuniculus (rabbit) (Eukaryotes > Animals > Mammals > Lagomorpha)
Projected from a reference pathway through KEGG orthologs, so not all of it need apply to this organism.

Reactions
  L-Cysteine => 3-Sulfino-L-alanine. L-Cysteine + Oxygen <=> 3-Sulfino-L-alanine (R00893, EC 1.13.11.20). Catalysed by cysteine dioxygenase: CDO1 (100350475).
  L-Cysteate => Taurine. L-Cysteate <=> Taurine + CO2 (R01682, EC 4.1.1.15, 4.1.1.29). Catalysed by glutamate decarboxylase: GAD2 (100339011), GAD1 (100344727), 100355864; sulfinoalanine decarboxylase / aspartate 1-decarboxylase: CSAD (100355612), GADL1 (100358180).
  Taurine => 5-L-Glutamyl-taurine. (5-L-Glutamyl)-peptide + Taurine <=> Peptide + 5-L-Glutamyl-taurine (R01687, EC 2.3.2.2). Catalysed by gamma-glutamyltranspeptidase / glutathione hydrolase: GGT7 (100346442), GGT6 (100349022); gamma-glutamyltranspeptidase / glutathione hydrolase / leukotriene-C4 hydrolase: GGT1 (100340452), GGT5 (100358051), 127488336.
  Taurine => Taurocholate. Choloyl-CoA + Taurine <=> CoA + Taurocholate (R03720, EC 2.3.1.65). Catalysed by bile acid-CoA:amino acid N-acyltransferase: 100348617, 100350133, 100350872.
  3-Sulfino-L-alanine => Hypotaurine. 3-Sulfino-L-alanine <=> Hypotaurine + CO2 (R02466, EC 4.1.1.15, 4.1.1.29). Catalysed by glutamate decarboxylase: GAD2, GAD1, 100355864; sulfinoalanine decarboxylase / aspartate 1-decarboxylase: CSAD, GADL1.
  Hypotaurine => Taurine. Hypotaurine + NADPH + H+ + Oxygen <=> Taurine + NADP+ + H2O (R12959, EC 1.8.1.-). Catalysed by dimethylaniline monooxygenase (N-oxide forming) / hypotaurine monooxygenase: FMO5 (100009064), FMO3 (100009065), FMO2 (100009119), FMO1 (100009120), FMO4 (100009582), 100347582, 100352776, 100353031.
  Cysteamine => Hypotaurine. Cysteamine + Oxygen <=> Hypotaurine (R02467, EC 1.13.11.19). Catalysed by cysteamine dioxygenase: ADO (103351357).

Compounds on the reference map, across all species
Pyruvate; Acetyl-CoA; L-Glutamate; 2-Oxoglutarate; Acetate; L-Alanine; Acetaldehyde; Sulfite; L-Cysteine; Acetyl phosphate; Taurine; L-Cysteate; Hypotaurine; Sulfoacetaldehyde; 3-Sulfino-L-alanine; Cysteamine; Taurocyamine; N-Phosphotaurocyamine; Taurocholate; 2-Hydroxyethanesulfonate; 5-L-Glutamyl-taurine; Aminoacetaldehyde; Sulfoacetate; Sulfoacetyl-CoA

This pathway is Taurine and hypotaurine metabolism - Oryctolagus cuniculus (rabbit).
KEGG pathway ocu00430
Class: Metabolism > Metabolism of other amino acids

Related pathways
  Cysteine and methionine metabolism; Glutathione metabolism; Pyruvate metabolism; Sulfur metabolism

References
  Cook AM and Denger K. Dissimilation of the C2 sulfonates. Arch Microbiol 179:1-6 (2002) doi:10.1007/s00203-002-0497-0
  Laue H and Cook AM. Biochemical and molecular characterization of taurine:pyruvate aminotransferase from the anaerobe Bilophila wadsworthia. Eur J Biochem 267:6841-8 (2000) doi:10.1046/j.1432-1033.2000.01782.x
  Ruff J et al. Sulphoacetaldehyde acetyltransferase yields acetyl phosphate: purification from Alcaligenes defragrans and gene clusters in taurine degradation. Biochem J 369:275-85 (2003) doi:10.1042/BJ20021455
  Bruggemann C et al. Enzymes and genes of taurine and isethionate dissimilation in Paracoccus denitrificans. Microbiology 150:805-16 (2004) doi:10.1099/mic.0.26795-0
  Denger K et al. Sulfoacetate generated by Rhodopseudomonas palustris from taurine. Arch Microbiol 182:254-8 (2004) doi:10.1007/s00203-004-0678-0
  Denger K et al. Rhodococcus opacus expresses the xsc gene to utilize taurine as a carbon source or as a nitrogen source but not as a sulfur source. Microbiology 150:1859-67 (2004) doi:10.1099/mic.0.27077-0
  Styp von Rekowski K et al. Isethionate as a product from taurine during nitrogen-limited growth of Klebsiella oxytoca TauN1. Arch Microbiol 183:325-30 (2005) doi:10.1007/s00203-005-0776-7
  Jacobsen JG and Smith LH. Biochemistry and physiology of taurine and taurine derivatives. Physiol Rev 48:424-511 (1968) PMID:4297098
